# RNA degradation - Paenibacillus aurantius
KEGG pathway paun03018
Organism: Paenibacillus aurantius (Prokaryotes > Bacteria > Bacilli > Paenibacillus)
Genes are placed on KEGG's reference pathway by orthology. The organism may not use every step.
Class: Genetic Information Processing > Folding, sorting and degradation

The correct processing, quality control and turnover of cellular RNA molecules are critical to many aspects in the expression of genetic information. In eukaryotes, two major pathways of mRNA decay exist and both pathways are initiated by poly(A) shortening of the mRNA. In the 5' to 3' pathway, this is followed by decapping which then permits the 5' to 3' exonucleolytic degradation of transcripts. In the 3' to 5' pathway, the exosome, a large multisubunit complex, plays a key role. The exosome exists in archaeal cells, too. In bacteria, endoribonuclease E, a key enzyme involved in RNA decay and processing, organizes a protein complex called degradosome. RNase E or R interacts with the phosphate-dependent exoribonuclease polynucleotide phosphorylase, DEAD-box helicases, and additional factors in the RNA-degrading complex.

[Genes]
* eno (MJA45_25890): phosphopyruvate hydratase [K01689; EC 4.2.1.11]
* pnp (MJA45_12410): polyribonucleotide nucleotidyltransferase [K00962; EC 2.7.7.8]
* rnr (MJA45_25870): ribonuclease R [K12573; EC 3.1.13.1]
* MJA45_01950: DEAD/DEAH box helicase [K05592; EC 5.6.2.7]
* MJA45_19245: DEAD/DEAH box helicase [K05592; EC 5.6.2.7]
* recQ (MJA45_23465): DNA helicase RecQ [K03654; EC 5.6.2.4]
* rho (MJA45_26165): transcription termination factor Rho [K03628]
* rny (MJA45_12540): ribonuclease Y [K18682; EC 3.1.-.-]
* MJA45_12455: ribonuclease J [K12574; EC 3.1.-.-]
* pfkA (MJA45_19300): 6-phosphofructokinase [K00850; EC 2.7.1.11]
* dnaK (MJA45_10575): molecular chaperone DnaK [K04043]
* groL (MJA45_22885): chaperonin GroEL [K04077; EC 5.6.1.7]
* hfq (MJA45_16115): RNA chaperone Hfq [K03666]
* ppk1 (MJA45_20255): polyphosphate kinase 1 [K00937; EC 2.7.4.1]
* MJA45_13760: hypothetical protein [K12574; EC 3.1.-.-]
